A KEGG organism pathway
Organism: Lonsdalea populi (Prokaryotes > Bacteria > Enterobacteria > Lonsdalea)
Derived from the reference map by orthology, which does not show that the pathway is active here.

[Genes]
rppH (I6N93_04220): RNA pyrophosphohydrolase [K08311; EC 3.6.1.-]
rne (I6N93_06620): ribonuclease E [K08300; EC 3.1.26.12]
rhlB (I6N93_00895): ATP-dependent RNA helicase RhlB [K03732; EC 5.6.2.7]
eno (I6N93_03025): phosphopyruvate hydratase [K01689; EC 4.2.1.11]
pnp (I6N93_13980): polyribonucleotide nucleotidyltransferase [K00962; EC 2.7.7.8]
rhlE (I6N93_09755): ATP-dependent RNA helicase RhlE [K11927; EC 5.6.2.7]
rnr (I6N93_02795): ribonuclease R [K12573; EC 3.1.13.1]
I6N93_13965: DEAD/DEAH family ATP-dependent RNA helicase [K05592; EC 5.6.2.7]
recQ (I6N93_01080): ATP-dependent DNA helicase RecQ [K03654; EC 5.6.2.4]
rho (I6N93_00905): transcription termination factor Rho [K03628]
I6N93_12495: 6-phosphofructokinase [K00850; EC 2.7.1.11]
pfkA (I6N93_16240): 6-phosphofructokinase [K00850; EC 2.7.1.11]
dnaK (I6N93_02135): molecular chaperone DnaK [K04043]
groL (I6N93_14550): chaperonin GroEL [K04077; EC 5.6.1.7]
hfq (I6N93_01880): RNA chaperone Hfq [K03666]
ppk1 (I6N93_11560): polyphosphate kinase 1 [K00937; EC 2.7.4.1]
pcnB (I6N93_12270): polynucleotide adenylyltransferase PcnB [K00970; EC 2.7.7.19]

This pathway is RNA degradation - Lonsdalea populi.
KEGG pathway lpop03018
Class: Genetic Information Processing > Folding, sorting and degradation

The correct processing, quality control and turnover of cellular RNA molecules are critical to many aspects in the expression of genetic information. In eukaryotes, two major pathways of mRNA decay exist and both pathways are initiated by poly(A) shortening of the mRNA. In the 5' to 3' pathway, this is followed by decapping which then permits the 5' to 3' exonucleolytic degradation of transcripts. In the 3' to 5' pathway, the exosome, a large multisubunit complex, plays a key role. The exosome exists in archaeal cells, too. In bacteria, endoribonuclease E, a key enzyme involved in RNA decay and processing, organizes a protein complex called degradosome. RNase E or R interacts with the phosphate-dependent exoribonuclease polynucleotide phosphorylase, DEAD-box helicases, and additional factors in the RNA-degrading complex.
